Pathway: Novobiocin biosynthesis - Formosa sediminum
KEGG pathway fop00401
Organism: Formosa sediminum (Prokaryotes > Bacteria > Bacteroidota > Formosa)
Genes are placed on KEGG's reference pathway by orthology. The organism may not use every step.
Class: Metabolism > Biosynthesis of other secondary metabolites

Reactions:
- L-Tyrosine <=> 3-(4-Hydroxyphenyl)pyruvate. L-Tyrosine + 2-Oxoglutarate <=> 3-(4-Hydroxyphenyl)pyruvate + L-Glutamate (R00734, EC 2.6.1.1, 2.6.1.9). Catalysed by aspartate aminotransferase: FNB79_06935, FNB79_07115; histidinol-phosphate aminotransferase: FNB79_04970, hisC (FNB79_13805).
- Prephenate => 3-(4-Hydroxyphenyl)pyruvate. Prephenate + NAD+ <=> 3-(4-Hydroxyphenyl)pyruvate + CO2 + NADH + H+ (R01728, EC 1.3.1.12). Catalysed by prephenate dehydrogenase: FNB79_02150.
